Cellular respiration > oxidative phosphorylation > cytochrome c oxidase complex > core components
Aquilegia oxysepala, MapMan bin assignment (PLAZA 5.0)

Identifier: 2.4.5.1
Parent bin: Cellular respiration > oxidative phosphorylation > cytochrome c oxidase complex
Child terms with annotated genes: Cellular respiration > oxidative phosphorylation > cytochrome c oxidase complex > core components > component COX1 (1); Cellular respiration > oxidative phosphorylation > cytochrome c oxidase complex > core components > component COX5b (2); Cellular respiration > oxidative phosphorylation > cytochrome c oxidase complex > core components > component COX5c (2); Cellular respiration > oxidative phosphorylation > cytochrome c oxidase complex > core components > component COX6a (1); Cellular respiration > oxidative phosphorylation > cytochrome c oxidase complex > core components > component COX6b (2)

Cellular respiration > oxidative phosphorylation > cytochrome c oxidase complex > core components > component COX1 (1):
Aqoxy12s002

Cellular respiration > oxidative phosphorylation > cytochrome c oxidase complex > core components > component COX5b (2):
Aqoxy7G02070, Aqoxy7G03754

Cellular respiration > oxidative phosphorylation > cytochrome c oxidase complex > core components > component COX5c (2):
Aqoxy2G02761, Aqoxy5G03220

Cellular respiration > oxidative phosphorylation > cytochrome c oxidase complex > core components > component COX6a (1):
Aqoxy6G01531

Cellular respiration > oxidative phosphorylation > cytochrome c oxidase complex > core components > component COX6b (2):
Aqoxy7G03249 Aqoxy2G03826
